Pathway: Purine metabolism - Candidatus Hydrogenosomobacter endosymbioticus
KEGG pathway hec00230
Organism: Candidatus Hydrogenosomobacter endosymbioticus (Prokaryotes > Bacteria > Alphaproteobacteria > Hydrogenosomobacter)
The steps and any description are KEGG's general ones. This genome's genes are matched to them by orthology.
Class: Metabolism > Nucleotide metabolism

[Adenine ribonucleotide biosynthesis, IMP => ADP,ATP (module M00049, partly present)]
1. IMP => N6-(1,2-Dicarboxyethyl)-AMP. Reaction R01135. No gene is listed for this step.
2. N6-(1,2-Dicarboxyethyl)-AMP => AMP. Reaction R01083. No gene is listed for this step.
3. AMP <=> ADP. ATP + AMP <=> 2 ADP (R00127, EC 2.7.4.3). Catalysed by adenylate kinase: adk (HYD_1360).
4. ADP <=> ATP. ATP + NDP <=> ADP + Nucleoside triphosphate (R00331, EC 2.7.4.6). Catalysed by nucleoside-diphosphate kinase: ndk (HYD_6480).

[Guanine ribonucleotide biosynthesis, IMP => GDP,GTP (module M00050, partly present)]
1. IMP => Xanthosine 5'-phosphate. Reaction R01130. No gene is listed for this step.
2. Xanthosine 5'-phosphate => GMP. Reaction R01230 or R01231. No gene is listed for this step.
3. GMP <=> GDP. ATP + GMP <=> ADP + GDP (R00332, EC 2.7.4.8). Catalysed by guanylate kinase: gmk (HYD_6450).
4. GDP <=> GTP. ATP + GDP <=> ADP + GTP (R00330, EC 2.7.4.6). Catalysed by nucleoside-diphosphate kinase: ndk.

[Further reactions]
  1-(5-Phospho-D-ribosyl)-5-amino-4-imidazolecarboxylate <=> 1-(5'-Phosphoribosyl)-5-amino-4-(N-succinocarboxamide)-imidazole. ATP + 1-(5-Phospho-D-ribosyl)-5-amino-4-imidazolecarboxylate + L-Aspartate <=> ADP + Orthophosphate + 1-(5'-Phosphoribosyl)-5-amino-4-(N-succinocarboxamide)-imidazole (R04591, EC 6.3.2.6). Catalysed by phosphoribosylaminoimidazole-succinocarboxamide synthase: purC (HYD_5170).
  Adenosine => Inosine. Adenosine + H2O <=> Inosine + Ammonia (R01560, EC 3.5.4.4). Catalysed by purine-nucleoside/S-methyl-5'-thioadenosine phosphorylase / adenosine deaminase: HYD_1380.
  Inosine <=> Hypoxanthine. Inosine + Orthophosphate <=> Hypoxanthine + alpha-D-Ribose 1-phosphate (R01863, EC 2.4.2.1). Catalysed by purine-nucleoside/S-methyl-5'-thioadenosine phosphorylase / adenosine deaminase: HYD_1380.
  Guanosine <=> Guanine. Guanosine + Orthophosphate <=> Guanine + alpha-D-Ribose 1-phosphate (R02147, EC 2.4.2.1). Catalysed by purine-nucleoside/S-methyl-5'-thioadenosine phosphorylase / adenosine deaminase: HYD_1380.
  D-Ribose 5-phosphate => 5-Phospho-alpha-D-ribose 1-diphosphate. ATP + D-Ribose 5-phosphate <=> AMP + 5-Phospho-alpha-D-ribose 1-diphosphate (R01049, EC 2.7.6.1). Catalysed by ribose-phosphate pyrophosphokinase: HYD_0180.
  AMP => Adenine. AMP + H2O <=> Adenine + D-Ribose 5-phosphate (R00182, EC 3.2.2.4). Catalysed by AMP nucleosidase: amn (HYD_7020).
  dAMP <=> dADP. ATP + dAMP <=> ADP + dADP (R01547, EC 2.7.4.3). Catalysed by adenylate kinase: adk.
  dADP <=> dATP. ATP + dADP <=> ADP + dATP (R01137, EC 2.7.4.6). Catalysed by nucleoside-diphosphate kinase: ndk.
  Adenosine <=> Adenine. Adenosine + Orthophosphate <=> Adenine + alpha-D-Ribose 1-phosphate (R01561, EC 2.4.2.1). Catalysed by purine-nucleoside/S-methyl-5'-thioadenosine phosphorylase / adenosine deaminase: HYD_1380.
  ATP => dATP. ATP + Formate <=> dATP + CO2 + H2O (R11634, EC 1.1.98.6). Catalysed by ribonucleoside-triphosphate reductase (formate): nrdD (HYD_1850).
  dGDP <=> dGTP. ATP + dGDP <=> ADP + dGTP (R01857, EC 2.7.4.6). Catalysed by nucleoside-diphosphate kinase: ndk.
  dGMP <=> dGDP. ATP + dGMP <=> ADP + dGDP (R02090, EC 2.7.4.8). Catalysed by guanylate kinase: gmk.
  dZMP => dZDP. dZMP + ATP <=> dZDP + ADP (R12852, EC 2.7.4.8). Catalysed by guanylate kinase: gmk.
  dZDP => dZTP. dZDP + ATP <=> dZTP + ADP (R12853, EC 2.7.4.6). Catalysed by nucleoside-diphosphate kinase: ndk.
  GTP => dGTP. GTP + Formate <=> dGTP + CO2 + H2O (R11633, EC 1.1.98.6). Catalysed by ribonucleoside-triphosphate reductase (formate): nrdD.
  IDP <=> ITP. ATP + IDP <=> ADP + ITP (R00722, EC 2.7.4.6). Catalysed by nucleoside-diphosphate kinase: ndk.
  dIDP <=> dITP. ATP + dIDP <=> ADP + dITP (R03530, EC 2.7.4.6). Catalysed by nucleoside-diphosphate kinase: ndk.

[Modules complete in this genome]
  PRPP biosynthesis, ribose-5P => PRPP (M00005)
